Organism: Phormidesmis priestleyi ULC007. Proteins placed by automatic annotation (unreviewed entries).

Member: 9,9'-di-cis-zeta-carotene desaturase (EC 1.3.5.6). Genes: zds (C7B65_06385, A0A2T1DJ53)
  9,9'-di-cis-zeta-carotene + 2 a quinone = 7,7',9,9'-tetra-cis-lycopene + 2 a quinol [RHEA:30955]
Other members. Genes: pds (C7B65_11135, A0A2T1DG62)

Pathway: lycopene biosynthesis (carotenoid biosynthesis) in Phormidesmis priestleyi ULC007.
